Polyketide sugar unit biosynthesis - Alteromonas pelagimontana
KEGG pathway apel00523
Organism: Alteromonas pelagimontana (Prokaryotes > Bacteria > other Gammaproteobacteria > Alteromonas)
Genes are placed on KEGG's reference pathway by orthology. The organism may not use every step.
Class: Metabolism > Metabolism of terpenoids and polyketides

## dTDP-L-Rha biosynthesis, Glc-1P => dTDP-L-Rha (module M00793, complete in this genome)
1. D-Glucose 1-phosphate => dTDP-glucose. dTTP + D-Glucose 1-phosphate <=> Diphosphate + dTDP-glucose (R02328, EC 2.7.7.24). Catalysed by glucose-1-phosphate thymidylyltransferase: rfbA (CA267_013745).
2. dTDP-glucose => dTDP-4-oxo-6-deoxy-D-glucose. dTDP-glucose <=> dTDP-4-oxo-6-deoxy-D-glucose + H2O (R06513, EC 4.2.1.46). Catalysed by dTDP-glucose 4,6-dehydratase: rfbB (CA267_013730).
3. dTDP-4-oxo-6-deoxy-D-glucose <=> dTDP-4-dehydro-beta-L-rhamnose (R06514, EC 5.1.3.13). Catalysed by dTDP-4-dehydrorhamnose 3,5-epimerase: rfbC (CA267_013740).
4. dTDP-4-dehydro-beta-L-rhamnose => dTDP-L-rhamnose. dTDP-L-rhamnose + NADP+ <=> dTDP-4-dehydro-beta-L-rhamnose + NADPH + H+ (R02777, EC 1.1.1.133). Catalysed by dTDP-4-dehydrorhamnose reductase: rfbD (CA267_013735).

## Further reactions
- dTDP-6-deoxy-beta-L-talose <=> dTDP-L-rhamnose (R10279, EC 5.1.3.25). Catalysed by dTDP-L-rhamnose 4-epimerase: CA267_007240.

## Compounds on the reference map, across all species
D-Glucose 1-phosphate; dTDP-4-dehydro-beta-L-rhamnose; dTDP-glucose; dTDP-6-deoxy-beta-L-talose; dTDP-L-rhamnose; dTDP-4-amino-4,6-dideoxy-D-glucose; dTDP-D-glucuronate; dTDP-3,4-dioxo-2,6-dideoxy-D-glucose; dTDP-D-fucose; dTDP-4-dimethylamino-4,6-dideoxy-5-C-methyl-D-allose; dTDP-4-oxo-5-C-methyl-L-rhamnose; dTDP-4-amino-4,6-dideoxy-5-C-methyl-D-allose; dTDP-4-oxo-6-deoxy-D-glucose; dTDP-3-oxo-6-deoxy-D-glucose; dTDP-3-oxo-4,6-dideoxy-D-glucose; dTDP-3-amino-3,4,6-trideoxy-D-glucose; dTDP-D-desosamine; dTDP-6-deoxy-D-allose; dTDP-3-methyl-4-oxo-2,6-dideoxy-L-allose; dTDP-L-mycarose; Maltol; dTDP-L-megosamine; dTDP-L-olivose; dTDP-L-oleandrose; dTDP-4-oxo-2,6-dideoxy-D-glucose; dTDP-3-amino-3,6-dideoxy-D-glucose; dTDP-4-oxo-6-deoxy-D-allose; dTDP-4-oxo-2,6-dideoxy-L-mannose; dTDP-4-oxo-2,6-dideoxy-D-allose; dTDP-D-mycaminose; dTDP-3-amino-2,3,6-trideoxy-4-keto-D-glucose; dTDP-5-dimethyl-L-lyxose; dTDP-3-oxo-2,6-dideoxy-D-glucose; dTDP-2,6-dideoxy-D-kanosamine; dTDP-D-angolosamine; dTDP-4-oxo-2,3,6-trideoxy-D-glucose; dTDP-4-amino-2,3,4,6-tetradeoxy-D-glucose; dTDP-D-forosamine; dTDP-3-methyl-4-oxo-2,6-dideoxy-D-glucose; dTDP-3-amino-3,6-dideoxy-alpha-D-galactopyranose; dTDP-3-dimethylamino-3,6-dideoxy-alpha-D-galactopyranose; dTDP-3-dehydro-6-deoxy-alpha-D-galactopyranose; dTDP-3-acetamido-3,6-dideoxy-alpha-D-galactopyranose; dTDP-alpha-D-fucofuranose; dTDP-3-O-methyl-4-oxo-2,6-dideoxy-L-mannose; dTDP-3-N,N-dimethylamino-2,3,6-trideoxy-4-keto-D-glucose; dTDP-3-N,N-dimethylamino-4-oxo-2,3,6-trideoxy-L-allose; dTDP-4-hydroxyamino-4,6-dideoxy-alpha-D-glucose; dTDP-4-deoxy-4-thio-alpha-D-digitoxose; dTDP-3-O-methyl-beta-L-rhamnose; dTDP-4-oxo-alpha-D-xylose; dTDP-4-oxo-2-deoxy-alpha-D-pentos-2-ene; dTDP-4-oxo-2-deoxy-beta-L-xylose; dTDP-4-amino-2,4-dideoxy-beta-L-xylose; dTDP-4-methylamino-2,4-dideoxy-beta-L-xylose; dTDP-4-ethylamino-3-O-methyl-2,4-dideoxy-L-threo-pentopyranose; dTDP-3-methyl-4-oxo-alpha-D-ribopyranose; dTDP-madurosamine

## Modules complete in this genome
- dTDP-L-Rha biosynthesis, Glc-1P => dTDP-L-Rha (M00793)

## Related pathways
- Novobiocin biosynthesis; Amino sugar and nucleotide sugar metabolism; Streptomycin biosynthesis
